CTP biosynthesis via de novo pathway in Colwellia demingiae

Class: Pyrimidine metabolism. Proteins placed by automatic annotation (unreviewed entries).

Sub-pathway: UDP from UMP (UMPK route)
Step 1 of 1: UMP kinase (EC 2.7.4.22). Genes: pyrH (ESZ36_05850, A0A5C6QJW9)
  UMP + ATP = UDP + ADP [RHEA:24400]

Sub-pathway: CTP from UDP
Step 2 of 2: CTP synthase (glutamine hydrolyzing) (EC 6.3.4.2). Genes: pyrG (ESZ36_10300, A0A5C6QJF0)
  UTP + L-glutamine + ATP + H2O = CTP + L-glutamate + ADP + phosphate + 2 H(+) [RHEA:26426]
  L-glutamine + H2O = L-glutamate + NH4(+) [RHEA:15889]
  UTP + NH4(+) + ATP = CTP + ADP + phosphate + 2 H(+) [RHEA:16597]
